Organism: Rhodospirillum centenum SW. Proteins placed by automatic annotation (unreviewed entries).

Member: 3-hydroxyacyl-CoA dehydrogenase (EC 1.1.1.35). Genes: RC1_0547 (B6IR98), fadJ (RC1_1743, B6ITC2), RC1_1947 (B6ITP2)
  a (3S)-3-hydroxyacyl-CoA + NAD(+) = a 3-oxoacyl-CoA + NADH + H(+) [RHEA:22432]

Pathway: fatty acid beta-oxidation (lipid metabolism) in Rhodospirillum centenum SW.
